Organism: Tarenaya hassleriana
Source: SpiderflowerCyc enzyme list, placed on PMN pathways by enzyme name (computationally predicted pathway/genome database)

Reaction steps:
1. prenyl diphosphate <=> 3-methylbut-3-en-1-yl diphosphate (EC 5.3.3.2)
   enzyme: isopentenyl-diphosphate Delta-isomerase, encoded by LOC104813593, LOC104820922, LOC104802955, LOC104808168
2. prenyl diphosphate + 3-methylbut-3-en-1-yl diphosphate => geranyl diphosphate + diphosphate (EC 2.5.1.1)
   enzyme: geranyl diphosphate synthase, encoded by LOC104812789, LOC104814312, LOC104820661, LOC104820662, LOC104820663, LOC104822600, LOC104804224, LOC104804225, LOC104807556
3. geranyl diphosphate + 3-methylbut-3-en-1-yl diphosphate => (2E,6E)-farnesyl diphosphate + diphosphate (EC 2.5.1.10)
   enzyme: farnesyl diphosphate synthase, encoded by LOC104812789, LOC104822600, LOC104804224, LOC104804225, LOC104807556
   follows step 1
4. (2E,6E)-farnesyl diphosphate + 3-methylbut-3-en-1-yl diphosphate => geranylgeranyl diphosphate + diphosphate (EC 2.5.1.29)
   enzyme: geranylgeranyl diphosphate synthase, encoded by LOC104812299, LOC104813301, LOC104813987, LOC104818103, LOC104819809, LOC104822586, LOC104822600, LOC104804224, LOC104804225, LOC104807556, LOC104810419
5. 2 acetyl-CoA <=> acetoacetyl-CoA + coenzyme A (EC 2.3.1.16, 2.3.1.9)
   enzyme: acetyl-CoA acetyltransferase, encoded by LOC104812791, LOC104819035
6. acetoacetyl-CoA + H2O + acetyl-CoA => H+ + coenzyme A + (S)-3-hydroxy-3-methylglutaryl-CoA (EC 2.3.3.10)
   enzyme: hydroxymethyl glutaryl-CoA synthase, encoded by LOC104814221, LOC104806363, LOC104809428
7. 2 H+ + 2 NADPH + (S)-3-hydroxy-3-methylglutaryl-CoA <=> 2 NADP+ + coenzyme A + (R)-mevalonate (EC 1.1.1.34)
   enzyme: hydroxymethylglutaryl-CoA reductase, encoded by LOC104812013, LOC104819699, LOC104807413, LOC104809909
8. (R)-mevalonate + ATP <=> H+ + (R)-5-phosphomevalonate + ADP (EC 2.7.1.36)
   enzyme: mevalonate kinase, encoded by LOC104802807
9. (R)-5-phosphomevalonate + ATP <=> (R)-mevalonate diphosphate + ADP (EC 2.7.4.2)
   enzyme: phosphomevalonate kinase, encoded by LOC104814405, LOC104798509
10. (R)-mevalonate diphosphate + ATP => phosphate + CO2 + 3-methylbut-3-en-1-yl diphosphate + ADP (EC 4.1.1.33)
   enzyme: diphosphomevalonate decarboxylase, encoded by LOC104811335, LOC104824218

Genes (34): LOC104813593, LOC104820922, LOC104802955, LOC104808168, LOC104812789, LOC104814312, LOC104820661, LOC104820662, LOC104820663, LOC104822600, LOC104804224, LOC104804225, LOC104807556, LOC104812299, LOC104813301, LOC104813987, LOC104818103, LOC104819809, LOC104822586, LOC104810419, LOC104812791, LOC104819035, LOC104814221, LOC104806363, LOC104809428, LOC104812013, LOC104819699, LOC104807413, LOC104809909, LOC104802807, LOC104814405, LOC104798509, LOC104811335, LOC104824218

This is the pathway superpathway of geranylgeranyldiphosphate biosynthesis I (via mevalonate)

Identifier: PWY-5910
Synonyms: GGPP biosynthesis
Pathway class: Diterpenoid Biosynthesis; Geranylgeranyl Diphosphate Biosynthesis
Sub-pathways: geranylgeranyl diphosphate biosynthesis; trans, trans-farnesyl diphosphate biosynthesis; mevalonate pathway I
Linked pathways: geranylgeranyl diphosphate -> geranylgeranyl diphosphate + a protein that ends with a CaaL sequence => a geranylgeranylated protein that ends with a CaaL sequence + diphosphate -> geranylgeranyl diphosphate + a protein that ends with a CaaL sequence => a geranylgeranylated protein that ends with a CaaL sequence + diphosphate
Evidence in the reference record: computational

Summary (from the reference record of this pathway):
Geranylgeranyl diphosphate (also known as geranylgeranyl pyrophosphate, or GGPP) is a crucial compound involved in the biosynthesis of a number of classes of metabolites and geranylgeranyl diphosphate is also used in posttranslational modifications of proteins (geranylgeranylation) which is important for membrane adhesion as well as the function of some proteins [PMID 11500541, 16183844]. In Arabidopsis, GGPP can be made in the cytosol, via mevalonate (depicted in this pathway), or in the plastid, via MEP, (shown in superpathway of geranylgeranyl diphosphate biosynthesis II (via MEP)). The GGPP made in these different locations has different fates. In plants, cytosolic GGPP is mainly used in the geranylgeranylation of proteins [PMID 12427975]. The GGPP synthesized in the plastids is an intermediate in the biosynthesis of essentail compounds such as chlorophylls, carotenoids, tocopherols, plastoquinones, and gibberellins [PMID 12427975], as well as a variety of secondary metabolites. GGPP may be synthesized from (2E,6E)-farnesyl diphosphate either by dedicated enzymes, such as the farnesyltranstransferase of Saccharomyces cerevisiae S288C, or by the action of polyprenyl transferases such as the solanesyl diphosphate synthase from Rhodobacter capsulatus or octaprenyl diphosphate synthase from Escherichia coli K12. It should be noted that the building blocks for (2E,6E)-farnesyl diphosphate are synthesized in different organisms by different pathways. While most eukaryotes and some bacteria use the mevalonate pathway I, most bacteria, as well as green algae utilize the methylerythritol phosphate pathway I (as described in the two superpathways superpathway of geranylgeranyldiphosphate biosynthesis I (via mevalonate) and superpathway of geranylgeranyl diphosphate biosynthesis II (via MEP)).
